Pathway: Histidine metabolism - Corynebacterium aurimucosum
KEGG pathway car00340
Organism: Corynebacterium aurimucosum (Prokaryotes > Bacteria > Actinomycetota > Corynebacterium)
Projected from a reference pathway through KEGG orthologs, so not all of it need apply to this organism.
Class: Metabolism > Amino acid metabolism

## Histidine biosynthesis, PRPP => histidine (module M00026, complete in this genome)
1) 5-Phospho-alpha-D-ribose 1-diphosphate <=> 1-(5-Phospho-D-ribosyl)-ATP. 1-(5-Phospho-D-ribosyl)-ATP + Diphosphate <=> ATP + 5-Phospho-alpha-D-ribose 1-diphosphate (R01071, EC 2.4.2.17). Catalysed by ATP phosphoribosyltransferase: hisG (cauri_1254).
2) 1-(5-Phospho-D-ribosyl)-ATP => Phosphoribosyl-AMP. 1-(5-Phospho-D-ribosyl)-ATP + H2O <=> Phosphoribosyl-AMP + Diphosphate (R04035, EC 3.6.1.31). Catalysed by phosphoribosyl-ATP pyrophosphohydrolase: hisE2 (cauri_1253).
3) Phosphoribosyl-AMP => 5-(5-Phospho-D-ribosylaminoformimino)-1-(5-phosphoribosyl)-imidazole-4-carboxamide. Phosphoribosyl-AMP + H2O <=> 5-(5-Phospho-D-ribosylaminoformimino)-1-(5-phosphoribosyl)-imidazole-4-carboxamide (R04037, EC 3.5.4.19). Catalysed by phosphoribosyl-AMP cyclohydrolase: hisI (cauri_1616).
4) 5-(5-Phospho-D-ribosylaminoformimino)-1-(5-phosphoribosyl)-imidazole-4-carboxamide <=> N-(5'-Phospho-D-1'-ribulosylformimino)-5-amino-1-(5''-phospho-D-ribosyl)-4-imidazolecarboxamide (R04640, EC 5.3.1.16). Catalysed by phosphoribosyl isomerase A: hisA (cauri_1619).
5) N-(5'-Phospho-D-1'-ribulosylformimino)-5-amino-1-(5''-phospho-D-ribosyl)-4-imidazolecarboxamide => D-erythro-1-(Imidazol-4-yl)glycerol 3-phosphate. N-(5'-Phospho-D-1'-ribulosylformimino)-5-amino-1-(5''-phospho-D-ribosyl)-4-imidazolecarboxamide + L-Glutamine <=> D-erythro-1-(Imidazol-4-yl)glycerol 3-phosphate + 1-(5'-Phosphoribosyl)-5-amino-4-imidazolecarboxamide + L-Glutamate (R04558, EC 4.3.2.10). Catalysed by imidazole glycerol-phosphate synthase subunit HisF: hisF (cauri_1617); imidazole glycerol-phosphate synthase subunit HisH: hisH (cauri_1620).
6) D-erythro-1-(Imidazol-4-yl)glycerol 3-phosphate => 3-(Imidazol-4-yl)-2-oxopropyl phosphate. D-erythro-1-(Imidazol-4-yl)glycerol 3-phosphate <=> 3-(Imidazol-4-yl)-2-oxopropyl phosphate + H2O (R03457, EC 4.2.1.19). Catalysed by imidazoleglycerol-phosphate dehydratase: hisB (cauri_1623).
7) 3-(Imidazol-4-yl)-2-oxopropyl phosphate <=> L-Histidinol phosphate. L-Histidinol phosphate + 2-Oxoglutarate <=> 3-(Imidazol-4-yl)-2-oxopropyl phosphate + L-Glutamate (R03243, EC 2.6.1.9). Catalysed by histidinol-phosphate aminotransferase: aroT (cauri_0130), pat (cauri_0650), hisC (cauri_1624).
8) L-Histidinol phosphate => L-Histidinol. L-Histidinol phosphate + H2O <=> L-Histidinol + Orthophosphate (R03013, EC 3.1.3.15). Catalysed by histidinol-phosphatase: hisN (cauri_0729).
9) L-Histidinol => L-Histidinal. L-Histidinol + NAD+ <=> L-Histidinal + NADH + H+ (R03012, EC 1.1.1.23). Catalysed by histidinol dehydrogenase: hisD (cauri_1625).
10) L-Histidinal => L-Histidine. L-Histidinal + H2O + NAD+ <=> L-Histidine + NADH + H+ (R01163, EC 1.1.1.23). Catalysed by histidinol dehydrogenase: hisD.

## Histidine degradation, histidine => N-formiminoglutamate => glutamate (module M00045, complete in this genome)
1) L-Histidine => Urocanate. L-Histidine <=> Urocanate + Ammonia (R01168, EC 4.3.1.3). Catalysed by histidine ammonia-lyase: hutH (cauri_1023).
2) Urocanate => 4-Imidazolone-5-propanoate. 4-Imidazolone-5-propanoate <=> Urocanate + H2O (R02914, EC 4.2.1.49). Catalysed by urocanate hydratase: hutU (cauri_1025).
3) 4-Imidazolone-5-propanoate => N-Formimino-L-glutamate. 4-Imidazolone-5-propanoate + H2O <=> N-Formimino-L-glutamate (R02288, EC 3.5.2.7). Catalysed by imidazolonepropionase: hutI (cauri_1026).
4) N-Formimino-L-glutamate => N-Formyl-L-glutamate. Reaction R02286. No gene is listed for this step.
5) N-Formyl-L-glutamate => L-Glutamate. Reaction R00525. No gene is listed for this step.
Alternative to steps 4-5: N-Formimino-L-glutamate => L-Glutamate. N-Formimino-L-glutamate + H2O <=> L-Glutamate + Formamide (R02285, EC 3.5.3.8). Catalysed by formiminoglutamase: hutG (cauri_1019).

## Modules complete in this genome
Histidine biosynthesis, PRPP => histidine (M00026)
Histidine degradation, histidine => N-formiminoglutamate => glutamate (M00045)
